CMP-3-deoxy-D-manno-octulosonate biosynthesis in Mucinivorans hirudinis

Class: Nucleotide-sugar biosynthesis. Proteins placed by automatic annotation (unreviewed entries).

Sub-pathway: CMP-3-deoxy-D-manno-octulosonate from 3-deoxy-D-manno-octulosonate and CTP
Step 1 of 1: 3-deoxy-manno-octulosonate cytidylyltransferase (EC 2.7.7.38). Genes: kdsB (BN938_1366, A0A060RCD7)
  3-deoxy-alpha-D-manno-oct-2-ulosonate + CTP = CMP-3-deoxy-beta-D-manno-octulosonate + diphosphate [RHEA:23448]
